Ubiquinone biosynthesis in Hanseniaspora uvarum

Class: Cofactor biosynthesis. Proteins placed by automatic annotation (unreviewed entries).

Member: 2-methoxy-6-polyprenyl-1,4-benzoquinol methylase (EC 2.1.1.201). Genes: COQ5 (AWRI3580_g1952, A0A1E5RPJ7)
  a 2-methoxy-6-(all-trans-polyprenyl)benzene-1,4-diol + S-adenosyl-L-methionine = a 5-methoxy-2-methyl-3-(all-trans-polyprenyl)benzene-1,4-diol + S-adenosyl-L-homocysteine + H(+) [RHEA:28286]
Member: 3-demethylubiquinol 3-O-methyltransferase (EC 2.1.1.64); polyprenyldihydroxybenzoate methyltransferase (EC 2.1.1.114). Genes: COQ3 (AWRI3580_g2327, A0A1E5RRF2)
  a 3-demethylubiquinol + S-adenosyl-L-methionine = a ubiquinol + S-adenosyl-L-homocysteine + H(+) [RHEA:44380]
  a 3-demethylubiquinone + S-adenosyl-L-methionine = a ubiquinone + S-adenosyl-L-homocysteine [RHEA:81215]
  a 3,4-dihydroxy-5-(all-trans-polyprenyl)benzoate + S-adenosyl-L-methionine = a 4-hydroxy-3-methoxy-5-(all-trans-polyprenyl)benzoate + S-adenosyl-L-homocysteine + H(+) [RHEA:44452]
Member: 4-hydroxybenzoate polyprenyltransferase (EC 2.5.1.39). Genes: COQ2 (AWRI3580_g660, A0A1E5RYF4)
  an all-trans-polyprenyl diphosphate + 4-hydroxybenzoate = a 4-hydroxy-3-(all-trans-polyprenyl)benzoate + diphosphate [RHEA:44504]
Member: 3-demethoxyubiquinol 3-hydroxylase (EC 1.14.99.60). Genes: COQ7 (AWRI3580_g1513, A0A1E5RV42)
  a 5-methoxy-2-methyl-3-(all-trans-polyprenyl)benzene-1,4-diol + AH2 + O2 = a 3-demethylubiquinol + A + H2O [RHEA:50908]
